Organism: Manihot esculenta
Source: MapMan bin assignment (MapMan store resource 540)

Genes assigned to this bin (1):
- LOC110617434 (transportin MOS14)

MapMan bin: Protein translocation > nucleus > nucleocytoplasmic transport > nuclear transport receptor activities > transport karyopherin (MOS14)
Identifier: 23.5.2.1.13
Parent bin: Protein translocation > nucleus > nucleocytoplasmic transport > nuclear transport receptor activities
